AMP biosynthesis via salvage pathway in Acinetobacter colistiniresistens

Class: Purine metabolism. Proteins placed by automatic annotation (unreviewed entries).

Sub-pathway: AMP from ADP
Step 1 of 1: adenylate kinase (EC 2.7.4.3). Genes: adk (F889_00551, N9PS47)
  AMP + ATP = 2 ADP [RHEA:12973]
